Ergosterol biosynthesis in Candida tropicalis MYA-3404

Class: Steroid metabolism. Proteins placed by automatic annotation (unreviewed entries).

Sub-pathway: ergosterol from zymosterol
Step 1 of 5: sterol 24-C-methyltransferase (EC 2.1.1.41). Genes: CTRG_02396 (C5MA84)
  zymosterol + S-adenosyl-L-methionine = fecosterol + S-adenosyl-L-homocysteine + H(+) [RHEA:21128]

Not placed at a step:
Other members. Genes: CTRG_03653 (C5MC61), CTRG_04378 (C5ME86)
